A KEGG organism pathway
Organism: Streptococcus constellatus subsp. pharyngis C232 (Prokaryotes > Bacteria > Bacilli > Streptococcus)
The steps and any description are KEGG's general ones. This genome's genes are matched to them by orthology.

Reaction sequence 1
Step 1: Dimethylallyl diphosphate + Isopentenyl diphosphate => Geranyl diphosphate. Dimethylallyl diphosphate + Isopentenyl diphosphate <=> Diphosphate + Geranyl diphosphate (R01658, EC 2.5.1.1). Catalysed by geranylgeranyl diphosphate synthase, type II: SCRE_1416.
Step 2: Geranyl diphosphate + Isopentenyl diphosphate => trans,trans-Farnesyl diphosphate. Geranyl diphosphate + Isopentenyl diphosphate <=> Diphosphate + trans,trans-Farnesyl diphosphate (R02003, EC 2.5.1.10). Catalysed by geranylgeranyl diphosphate synthase, type II: SCRE_1416.
Step 3: trans,trans-Farnesyl diphosphate + Isopentenyl diphosphate => Geranylgeranyl diphosphate. trans,trans-Farnesyl diphosphate + Isopentenyl diphosphate <=> Diphosphate + Geranylgeranyl diphosphate (R02061, EC 2.5.1.29). Catalysed by geranylgeranyl diphosphate synthase, type II: SCRE_1416.

Reaction sequence 2 (genes listed for only part of it)
Step 1: Acetyl-CoA <=> Acetoacetyl-CoA. 2 Acetyl-CoA <=> CoA + Acetoacetyl-CoA (R00238, EC 2.3.1.9). Catalysed by acetyl-CoA C-acetyltransferase: SCRE_0884.
Step 2: Acetoacetyl-CoA + Acetyl-CoA => (S)-3-Hydroxy-3-methylglutaryl-CoA. (S)-3-Hydroxy-3-methylglutaryl-CoA + CoA <=> Acetyl-CoA + H2O + Acetoacetyl-CoA (R01978, EC 2.3.3.10). Catalysed by hydroxymethylglutaryl-CoA synthase: mvaS (SCRE_0227).
Step 3: (S)-3-Hydroxy-3-methylglutaryl-CoA => (R)-Mevalonate. Reaction R02082. No gene is listed for this step.
Step 4: (R)-Mevalonate => (R)-5-Phosphomevalonate. ATP + (R)-Mevalonate <=> ADP + (R)-5-Phosphomevalonate (R02245, EC 2.7.1.36). Catalysed by mevalonate kinase: mvk (SCRE_0222).
Step 5: (R)-5-Phosphomevalonate => (R)-5-Diphosphomevalonate. ATP + (R)-5-Phosphomevalonate <=> ADP + (R)-5-Diphosphomevalonate (R03245, EC 2.7.4.2). Catalysed by phosphomevalonate kinase: SCRE_0224.
Step 6: (R)-5-Diphosphomevalonate => Isopentenyl diphosphate. ATP + (R)-5-Diphosphomevalonate <=> ADP + Orthophosphate + Isopentenyl diphosphate + CO2 (R01121, EC 4.1.1.33). Catalysed by diphosphomevalonate decarboxylase: mvaD (SCRE_0223).
Step 7: Isopentenyl diphosphate <=> Dimethylallyl diphosphate (R01123, EC 5.3.3.2). Catalysed by isopentenyl-diphosphate Delta-isomerase: fni (SCRE_0225).

Further reactions
- (S)-3-Hydroxy-3-methylglutaryl-CoA <=> (R)-Mevalonate. (R)-Mevalonate + CoA + 2 NAD+ <=> (S)-3-Hydroxy-3-methylglutaryl-CoA + 2 NADH + 2 H+ (R02081, EC 1.1.1.88). Catalysed by hydroxymethylglutaryl-CoA reductase: SCRE_0226.
- trans,trans-Farnesyl diphosphate => di-trans,poly-cis-Undecaprenyl diphosphate. trans,trans-Farnesyl diphosphate + 8 Isopentenyl diphosphate <=> di-trans,poly-cis-Undecaprenyl diphosphate + 8 Diphosphate (R06447, EC 2.5.1.31). Catalysed by undecaprenyl diphosphate synthase: uppS (SCRE_1667).

The pathway described above: Terpenoid backbone biosynthesis - Streptococcus constellatus subsp. pharyngis C232
KEGG pathway scon00900
Class: Metabolism > Metabolism of terpenoids and polyketides

Modules complete in this genome
- C10-C20 isoprenoid biosynthesis, bacteria (M00364)
